# Inositol phosphate metabolism - Arcobacter ellisii
KEGG pathway aell00562
Organism: Arcobacter ellisii (Prokaryotes > Bacteria > Campylobacterota > Arcobacter)
The steps and any description are KEGG's general ones. This genome's genes are matched to them by orthology.
Class: Metabolism > Carbohydrate metabolism

Reactions
1D-myo-Inositol 3-phosphate => myo-Inositol. 1D-myo-Inositol 3-phosphate + H2O <=> myo-Inositol + Orthophosphate (R01187, EC 3.1.3.25). Catalysed by myo-inositol-1(or 4)-monophosphatase: suhB (AELL_0598), AELL_2210.
Inositol 1-phosphate => myo-Inositol. Inositol 1-phosphate + H2O <=> myo-Inositol + Orthophosphate (R01185, EC 3.1.3.25). Catalysed by myo-inositol-1(or 4)-monophosphatase: suhB, AELL_2210.
Glycerone phosphate => D-Glyceraldehyde 3-phosphate. D-Glyceraldehyde 3-phosphate <=> Glycerone phosphate (R01015, EC 5.3.1.1). Catalysed by triosephosphate isomerase (TIM): tpiA (AELL_2597).
myo-Inositol 4-phosphate => myo-Inositol. myo-Inositol 4-phosphate + H2O <=> myo-Inositol + Orthophosphate (R01186, EC 3.1.3.25). Catalysed by myo-inositol-1(or 4)-monophosphatase: suhB, AELL_2210.
